S-adenosyl-L-methionine biosynthesis in Embleya scabrispora

Class: Amino-acid biosynthesis. Proteins placed by automatic annotation (unreviewed entries).

Sub-pathway: S-adenosyl-L-methionine from L-methionine
Step 1 of 1: methionine adenosyltransferase (EC 2.5.1.6). Genes: metK (B4N89_03415, A0A1T3NTM1)
  L-methionine + ATP + H2O = S-adenosyl-L-methionine + phosphate + diphosphate [RHEA:21080]
